EMBL GEMs Bartonella ancashensis 20 00: NAD Metabolism
Organism: Bartonella ancashensis 20 00
3 reactions and 1 gene.
The model file names no subsystems; reactions are grouped by the subsystem or pathway that their identifiers have in BiGG, VMH, KEGG or MetaCyc, so a group may be only a fragment of its pathway.

reaction | equation | compartment | EC | gene rule | PMID
Nicotinate-mononucleotide adenylyltransferase | ATP + Deamino-NAD+ + L-Glutamine + H2O => AMP + L-Glutamate + H+ + Nicotinamide adenine dinucleotide + Diphosphate | cytosol | 6.3.5.1 | WP_082311429.1 | -
Nicotinamide ribonucleotide phosphohydrolase | H2O + NMN => Phosphate + N Ribosylnicotinamide C11H15N2O5 | cytosol | 3.1.3.5 | - | -
Purine nucleoside phosphorylase | Phosphate + N Ribosylnicotinamide C11H15N2O5 <=> H+ + Nicotinamide + Alpha-D-Ribose 1-phosphate | cytosol | 2.4.2.1 | - | -